Regulon: Zpz_sc01238.1.g00070.1.sm.mk targets
Species: Zoysia pacifica
Database: PlantRegMap
Method: promoter motif matches that lie in conserved elements or pass the FunTFBS conservation filter

Targets with a functional binding site (FunTFBS) (37):
Zpz_sc03477.1.g00060.1.sm.mk, Zpz_sc00041.1.g00360.1.sm.mk, Zpz_sc00343.1.g00150.1.am.mk, Zpz_sc02157.1.g00080.1.am.mk, Zpz_sc01689.1.g00030.1.sm.mkhc, Zpz_sc00418.1.g00320.1.sm.mk, Zpz_sc00505.1.g00130.1.am.mk, Zpz_sc01192.1.g00200.1.sm.mkhc, Zpz_sc00550.1.g00020.1.am.mk, Zpz_sc00062.1.g00760.1.am.mk, Zpz_sc01773.1.g00050.1.sm.mk, Zpz_sc00263.1.g00410.1.sm.mkhc, Zpz_sc00329.1.g00040.1.am.mk, Zpz_sc04172.1.g00020.1.sm.mkhc, Zpz_sc00670.1.g00050.1.sm.mkhc, Zpz_sc03610.1.g00060.1.sm.mk, Zpz_sc00027.1.g00580.1.sm.mk, Zpz_sc00759.1.g00090.1.sm.mkhc, Zpz_sc03451.1.g00050.1.am.mk, Zpz_sc02410.1.g00010.1.am.mk, Zpz_sc00062.1.g00700.1.am.mkhc, Zpz_sc01699.1.g00130.1.sm.mk, Zpz_sc00385.1.g00120.1.sm.mk, Zpz_sc02745.1.g00060.1.sm.mkhc, Zpz_sc00137.1.g00420.1.am.mk,
Zpz_sc02318.1.g00050.1.am.mk, Zpz_sc00171.1.g00090.1.am.mk, Zpz_sc00062.1.g00750.1.am.mk, Zpz_sc01020.1.g00040.1.sm.mkhc, Zpz_sc01064.1.g00160.1.am.mk, Zpz_sc01908.1.g00070.1.am.mkhc, Zpz_sc00046.1.g00420.1.sm.mkhc, Zpz_sc02025.1.g00040.1.sm.mk, Zpz_sc00380.1.g00030.1.am.mk, Zpz_sc02764.1.g00100.1.sm.mk, Zpz_sc00030.1.g00670.1.am.mk, Zpz_sc00027.1.g00570.1.sm.mkhc

Targets with a motif in a conserved element (258):
Zpz_sc00001.1.g00950.1.sm.mkhc, Zpz_sc00001.1.g01290.1.am.mk, Zpz_sc00001.1.g01910.1.sm.mkhc, Zpz_sc00001.1.g01930.1.am.mk, Zpz_sc00003.1.g00220.1.am.mk, Zpz_sc00003.1.g01630.1.sm.mkhc, Zpz_sc00004.1.g01000.1.sm.mk, Zpz_sc00005.1.g00440.1.am.mk, Zpz_sc00016.1.g00740.1.sm.mk, Zpz_sc00016.1.g01430.1.am.mk, Zpz_sc00024.1.g00440.1.sm.mkhc, Zpz_sc00024.1.g00630.1.am.mk, Zpz_sc00026.1.g00520.1.sm.mkhc, Zpz_sc00033.1.g00500.1.sm.mkhc, Zpz_sc00040.1.g00720.1.am.mk, Zpz_sc00043.1.g00010.1.am.mk, Zpz_sc00052.1.g00310.1.am.mkhc, Zpz_sc00052.1.g00320.1.am.mk, Zpz_sc00053.1.g00090.1.am.mk, Zpz_sc00055.1.g00320.1.sm.mk, Zpz_sc00058.1.g00570.1.sm.mkhc, Zpz_sc00061.1.g00310.1.es.mkhc, Zpz_sc00062.1.g00510.1.am.mk, Zpz_sc00063.1.g00180.1.am.mk, Zpz_sc00069.1.g00490.1.sm.mkhc,
Zpz_sc00077.1.g00110.1.sm.mkhc, Zpz_sc00079.1.g00570.1.sm.mk, Zpz_sc00084.1.g00100.1.am.mk, Zpz_sc00090.1.g00720.1.sm.mk, Zpz_sc00090.1.g00730.1.sm.mkhc, Zpz_sc00095.1.g00270.1.am.mkhc, Zpz_sc00095.1.g00400.1.am.mk, Zpz_sc00096.1.g00220.1.sm.mkhc, Zpz_sc00096.1.g00570.1.am.mk, Zpz_sc00107.1.g00430.1.sm.mk, Zpz_sc00108.1.g00320.1.am.mk, Zpz_sc00108.1.g00620.1.am.mk, Zpz_sc00110.1.g00410.1.am.mk, Zpz_sc00110.1.g00660.1.sm.mk, Zpz_sc00121.1.g00540.1.am.mk, Zpz_sc00124.1.g00460.1.am.mk, Zpz_sc00127.1.g00500.1.am.mk, Zpz_sc00128.1.g00130.1.am.mkhc, Zpz_sc00132.1.g00100.1.am.mk, Zpz_sc00137.1.g00090.1.am.mk, Zpz_sc00142.1.g00600.1.am.mk, Zpz_sc00144.1.g00140.1.am.mk, Zpz_sc00145.1.g00560.1.sm.mkhc, Zpz_sc00149.1.g00460.1.sm.mk, Zpz_sc00164.1.g00170.1.sm.mk,
Zpz_sc00169.1.g00420.1.am.mkhc, Zpz_sc00180.1.g00350.1.am.mk, Zpz_sc00187.1.g00200.1.sm.mk, Zpz_sc00194.1.g00330.1.am.mk, Zpz_sc00196.1.g00210.1.sm.mk, Zpz_sc00196.1.g00510.1.am.mk, Zpz_sc00213.1.g00220.1.am.mk, Zpz_sc00232.1.g00310.1.am.mk, Zpz_sc00241.1.g00210.1.sm.mkhc, Zpz_sc00243.1.g00250.1.am.mk, Zpz_sc00263.1.g00220.1.am.mkhc, Zpz_sc00274.1.g00210.1.sm.mk, Zpz_sc00282.1.g00090.1.am.mkhc, Zpz_sc00302.1.g00120.1.am.mk, Zpz_sc00306.1.g00210.1.sm.mkhc, Zpz_sc00309.1.g00130.1.am.mk, Zpz_sc00327.1.g00070.1.sm.mkhc, Zpz_sc00338.1.g00170.1.sm.mkhc, Zpz_sc00346.1.g00270.1.am.mk, Zpz_sc00346.1.g00280.1.am.mk, Zpz_sc00347.1.g00100.1.sm.mk, Zpz_sc00347.1.g00110.1.am.mk, Zpz_sc00356.1.g00180.1.am.mk, Zpz_sc00365.1.g00310.1.sm.mkhc, Zpz_sc00377.1.g00320.1.am.mk,
Zpz_sc00382.1.g00210.1.sm.mk, Zpz_sc00385.1.g00250.1.sm.mkhc, Zpz_sc00387.1.g00200.1.am.mk, Zpz_sc00403.1.g00300.1.am.mk, Zpz_sc00404.1.g00220.1.am.mkhc, Zpz_sc00419.1.g00130.1.am.mkhc, Zpz_sc00421.1.g00110.1.sm.mkhc, Zpz_sc00422.1.g00190.1.am.mk, Zpz_sc00452.1.g00290.1.sm.mk, Zpz_sc00453.1.g00290.1.sm.mkhc, Zpz_sc00456.1.g00050.1.am.mk, Zpz_sc00471.1.g00260.1.am.mkhc, Zpz_sc00476.1.g00300.1.am.mk, Zpz_sc00482.1.g00120.1.sm.mkhc, Zpz_sc00488.1.g00070.1.sm.mkhc, Zpz_sc00509.1.g00180.1.sm.mkhc, Zpz_sc00511.1.g00040.1.am.mk, Zpz_sc00529.1.g00030.1.am.mkhc, Zpz_sc00535.1.g00300.1.am.mk, Zpz_sc00541.1.g00090.1.sm.mk, Zpz_sc00553.1.g00090.1.sm.mk, Zpz_sc00586.1.g00050.1.am.mk, Zpz_sc00588.1.g00070.1.am.mkhc, Zpz_sc00591.1.g00130.1.sm.mkhc, Zpz_sc00595.1.g00070.1.sm.mk,
Zpz_sc00595.1.g00240.1.am.mk, Zpz_sc00595.1.g00250.1.am.mk, Zpz_sc00618.1.g00050.1.am.mk, Zpz_sc00629.1.g00280.1.sm.mk, Zpz_sc00645.1.g00130.1.am.mk, Zpz_sc00655.1.g00060.1.sm.mk, Zpz_sc00655.1.g00070.1.am.mk, Zpz_sc00660.1.g00210.1.am.mk, Zpz_sc00666.1.g00050.1.am.mk, Zpz_sc00666.1.g00210.1.sm.mkhc, Zpz_sc00669.1.g00060.1.am.mk, Zpz_sc00697.1.g00340.1.am.mkhc, Zpz_sc00697.1.g00360.1.am.mk, Zpz_sc00723.1.g00050.1.am.mk, Zpz_sc00725.1.g00260.1.am.mk, Zpz_sc00739.1.g00160.1.sm.mk, Zpz_sc00761.1.g00180.1.am.mk, Zpz_sc00787.1.g00090.1.am.mk, Zpz_sc00818.1.g00160.1.am.mk, Zpz_sc00829.1.g00040.1.am.mk, Zpz_sc00857.1.g00040.1.sm.mk, Zpz_sc00859.1.g00250.1.am.mk, Zpz_sc00861.1.g00050.1.sm.mkhc, Zpz_sc00863.1.g00090.1.sm.mk, Zpz_sc00889.1.g00050.1.am.mk,
Zpz_sc00893.1.g00150.1.am.mk, Zpz_sc00906.1.g00050.1.sm.mkhc, Zpz_sc00906.1.g00060.1.am.mk, Zpz_sc00912.1.g00140.1.sm.mkhc, Zpz_sc00912.1.g00170.1.sm.mkhc, Zpz_sc00915.1.g00070.1.sm.mkhc, Zpz_sc00917.1.g00220.1.am.mk, Zpz_sc00918.1.g00050.1.am.mkhc, Zpz_sc00939.1.g00220.1.sm.mk, Zpz_sc00950.1.g00250.1.am.mk, Zpz_sc00963.1.g00010.1.sm.mk, Zpz_sc00964.1.g00290.1.sm.mkhc, Zpz_sc00964.1.g00300.1.sm.mk, Zpz_sc00972.1.g00020.1.sm.mk, Zpz_sc00982.1.g00250.1.am.mk, Zpz_sc00990.1.g00120.1.am.mk, Zpz_sc01036.1.g00050.1.sm.mkhc, Zpz_sc01051.1.g00210.1.sm.mk, Zpz_sc01055.1.g00170.1.sm.mkhc, Zpz_sc01070.1.g00230.1.am.mk, Zpz_sc01122.1.g00040.1.am.mk, Zpz_sc01163.1.g00010.1.sm.mk, Zpz_sc01170.1.g00120.1.sm.mkhc, Zpz_sc01178.1.g00010.1.am.mk, Zpz_sc01190.1.g00270.1.am.mk,
Zpz_sc01200.1.g00070.1.sm.mk, Zpz_sc01216.1.g00070.1.sm.mk, Zpz_sc01223.1.g00100.1.sm.mk, Zpz_sc01223.1.g00110.1.am.mk, Zpz_sc01255.1.g00020.1.sm.mkhc, Zpz_sc01276.1.g00020.1.am.mk, Zpz_sc01291.1.g00040.1.am.mk, Zpz_sc01331.1.g00130.1.am.mk, Zpz_sc01352.1.g00090.1.sm.mk, Zpz_sc01368.1.g00030.1.sm.mkhc, Zpz_sc01381.1.g00060.1.am.mk, Zpz_sc01425.1.g00070.1.am.mk, Zpz_sc01425.1.g00080.1.am.mk, Zpz_sc01431.1.g00130.1.sm.mkhc, Zpz_sc01439.1.g00100.1.sm.mk, Zpz_sc01456.1.g00030.1.am.mk, Zpz_sc01469.1.g00060.1.sm.mkhc, Zpz_sc01496.1.g00110.1.am.mk, Zpz_sc01511.1.g00170.1.sm.mk, Zpz_sc01526.1.g00110.1.sm.mkhc, Zpz_sc01539.1.g00050.1.es.mkhc, Zpz_sc01548.1.g00120.1.sm.mk, Zpz_sc01552.1.g00070.1.sm.mk, Zpz_sc01559.1.g00240.1.am.mk, Zpz_sc01576.1.g00090.1.am.mk,
Zpz_sc01627.1.g00080.1.sm.mkhc, Zpz_sc01715.1.g00060.1.sm.mkhc, Zpz_sc01733.1.g00100.1.sm.mk, Zpz_sc01742.1.g00060.1.am.mkhc, Zpz_sc01776.1.g00010.1.am.mk, Zpz_sc01819.1.g00040.1.am.mk, Zpz_sc01826.1.g00040.1.sm.mkhc, Zpz_sc01860.1.g00110.1.sm.mk, Zpz_sc01872.1.g00110.1.sm.mk, Zpz_sc01878.1.g00030.1.am.mk, Zpz_sc01880.1.g00050.1.am.mk, Zpz_sc01890.1.g00010.1.am.mk, Zpz_sc01893.1.g00040.1.sm.mkhc, Zpz_sc01915.1.g00020.1.am.mk, Zpz_sc01926.1.g00110.1.sm.mkhc, Zpz_sc01951.1.g00070.1.es.mkhc, Zpz_sc01959.1.g00020.1.am.mk, Zpz_sc01965.1.g00040.1.am.mk, Zpz_sc01968.1.g00130.1.sm.mkhc, Zpz_sc01971.1.g00010.1.am.mk, Zpz_sc01979.1.g00140.1.am.mk, Zpz_sc02032.1.g00010.1.am.mk, Zpz_sc02054.1.g00050.1.sm.mk, Zpz_sc02102.1.g00050.1.sm.mk, Zpz_sc02112.1.g00140.1.am.mkhc,
Zpz_sc02112.1.g00160.1.sm.mkhc, Zpz_sc02146.1.g00100.1.am.mk, Zpz_sc02220.1.g00080.1.am.mk, Zpz_sc02228.1.g00070.1.sm.mk, Zpz_sc02239.1.g00040.1.am.mk, Zpz_sc02329.1.g00030.1.am.mk, Zpz_sc02405.1.g00070.1.sm.mkhc, Zpz_sc02415.1.g00040.1.sm.mk, Zpz_sc02451.1.g00030.1.am.mk, Zpz_sc02495.1.g00030.1.sm.mkhc, Zpz_sc02499.1.g00010.1.sm.mkhc, Zpz_sc02517.1.g00110.1.am.mk, Zpz_sc02528.1.g00020.1.sm.mkhc, Zpz_sc02547.1.g00030.1.sm.mkhc, Zpz_sc02552.1.g00040.1.am.mk, Zpz_sc02557.1.g00060.1.am.mk, Zpz_sc02575.1.g00010.1.sm.mkhc, Zpz_sc02594.1.g00090.1.sm.mkhc, Zpz_sc02625.1.g00050.1.sm.mkhc, Zpz_sc02635.1.g00020.1.sm.mk, Zpz_sc02692.1.g00110.1.sm.mk, Zpz_sc02763.1.g00100.1.am.mk, Zpz_sc02780.1.g00050.1.sm.mk, Zpz_sc02848.1.g00060.1.sm.mkhc, Zpz_sc02893.1.g00020.1.sm.mkhc,
Zpz_sc02895.1.g00020.1.sm.mkhc, Zpz_sc03028.1.g00070.1.am.mkhc, Zpz_sc03031.1.g00050.1.sm.mk, Zpz_sc03040.1.g00060.1.es.mkhc, Zpz_sc03074.1.g00100.1.sm.mk, Zpz_sc03135.1.g00080.1.am.mkhc, Zpz_sc03213.1.g00020.1.am.mk, Zpz_sc03417.1.g00040.1.sm.mk, Zpz_sc03417.1.g00050.1.sm.mk, Zpz_sc03569.1.g00030.1.am.mk, Zpz_sc03593.1.g00030.1.sm.mkhc, Zpz_sc03608.1.g00060.1.sm.mkhc, Zpz_sc03612.1.g00060.1.sm.mkhc, Zpz_sc03632.1.g00010.1.sm.mkhc, Zpz_sc03668.1.g00040.1.am.mkhc, Zpz_sc03668.1.g00060.1.am.mk, Zpz_sc03833.1.g00030.1.am.mk, Zpz_sc03837.1.g00050.1.am.mk, Zpz_sc03849.1.g00040.1.am.mk, Zpz_sc03932.1.g00010.1.am.mk, Zpz_sc03957.1.g00010.1.es.mkhc, Zpz_sc04069.1.g00040.1.sm.mkhc, Zpz_sc04109.1.g00040.1.am.mk, Zpz_sc04250.1.g00020.1.am.mk, Zpz_sc04272.1.g00020.1.am.mkhc,
Zpz_sc04421.1.g00050.1.am.mk, Zpz_sc04577.1.g00010.1.am.mk, Zpz_sc04904.1.g00010.1.sm.mk, Zpz_sc04975.1.g00040.1.am.mk, Zpz_sc05045.1.g00040.1.sm.mk, Zpz_sc05096.1.g00020.1.am.mk, Zpz_sc05098.1.g00020.1.am.mk, Zpz_sc05183.1.g00010.1.am.mk
